Organism: Phytophthora infestans T30-4. Proteins placed by automatic annotation (unreviewed entries).

Member: tRNA carboxymethyluridine synthase (EC 2.3.1.311). Genes: PITG_01099 (D0MSG3), PITG_02528 (D0MWJ8)
  uridine(34) in tRNA + acetyl-CoA + S-adenosyl-L-methionine + H2O = 5-(carboxymethyl)uridine(34) in tRNA + 5'-deoxyadenosine + L-methionine + CoA + 2 H(+) [RHEA:61020]
Other members. Genes: PITG_00575 (D0MR57), PITG_04012 (D0MZ39), PITG_13309 (D0NLN7), PITG_16538 (D0NTW2), PITG_19099 (D0NYU1)

Pathway: 5-methoxycarbonylmethyl-2-thiouridine-tRNA biosynthesis (trna modification) in Phytophthora infestans T30-4.
